GDP-L-fucose biosynthesis via de novo pathway in Saitozyma podzolica

Class: Nucleotide-sugar biosynthesis. Proteins placed by automatic annotation (unreviewed entries).

Other members. Genes: EHS25_006138 (A0A427XTT4), EHS25_001235 (A0A427YHQ2)
